Organism: Breoghania L-A4, genome GCF_003432385.1 (Alphaproteobacteria); 5 of 37 orthologous groups of one pathway present.

- FlgN, Flagellar biosynthesis/type III secretory pathway chaperone FlgN (COG3418): D1F64_RS18220 (WP_117413570.1, 151 aa)
- MltE, Lytic murein transglycosylase or regulatory protein (may contain LysM/invasin domain), includes type III secretion system proteins IagB/IpgF/YsaH (COG0741): D1F64_RS09365 (WP_162901444.1, 787 aa), D1F64_RS16575 (WP_117413323.1, 192 aa), D1F64_RS18785 (WP_117413660.1, 429 aa)
- SctL, Flagellar biosynthesis/Type III secretion system stator protein FliH/YscL/OrgB/HrpE, SctL family (COG1317): D1F64_RS17545 (WP_117413468.1, 233 aa)
- SctN, Flagellar biosynthesis/Type III secretion system ATPase FliI/YscN/InvC/EscN, SctN family (COG1157): D1F64_RS19195 (WP_117414724.1, 441 aa)
- SctQ, Flagellar biosynthesis/Type III secretion system protein FliN/YscQ/SpaO/HrcQ, SctQ family (COG1886): D1F64_RS13305 (WP_117412832.1, 88 aa), D1F64_RS17540 (WP_117413467.1, 112 aa)
Not found in this genome: LcrH (COG6021), LcrQ (COG6030), SctA (COG6009), SctB (COG6010), SctD (COG6011), SctE (COG5613), SctF (COG6012), SctG (COG3126), SctI (COG6013), SctJ (COG4669), SctK (COG6014), SctO (COG6015), SctP (COG6016), SctR (COG4790), SctS (COG4794), SctT (COG4791), SctU (COG4792), SctV (COG4789), SctW (COG6017), SycN (COG6023), TyeA (COG6024), YlqH (COG2257), YopE (COG6025), YopH (COG5599), YopM (COG4886), YopP (COG6026), YopR (COG6028), YopT (COG6029), YscB (COG6020), YscE (COG6019), YscG (COG6018), YscX (COG6022)

Pathway or system: Type III secretion system.
